Organism: Gottschalkia acidurici 9a, genome GCF_000299355.1 (Tissierellia); 6 of 13 orthologous groups of one pathway present.

- PanB, Ketopantoate hydroxymethyltransferase (COG0413; EC 2.1.2.11): CURI_RS12930 (WP_014968715.1, 277 aa)
  (6R)-5,10-methylene-5,6,7,8-tetrahydrofolate + 3-methyl-2-oxobutanoate + H2O = 2-dehydropantoate + (6S)-5,6,7,8-tetrahydrofolate
- PanD, Aspartate 1-decarboxylase (COG0853; EC 4.1.1.11): CURI_RS12920 (WP_014968713.1, 127 aa)
  L-aspartate + H(+) = beta-alanine + CO2
- PanC, Pantothenate synthetase (pantoate--beta-alanine ligase, AMP-forming) (COG0414; EC 6.3.2.1): CURI_RS12925 (WP_014968714.1, 283 aa)
  (R)-pantoate + beta-alanine + ATP = (R)-pantothenate + AMP + diphosphate + H(+)
- CoaBC, Phosphopantothenoylcysteine synthetase (COG0452; EC 4.1.1.36;EC 6.3.2.5): CURI_RS08440 (WP_014967830.1, 397 aa)
  N-[(R)-4-phosphopantothenoyl]-L-cysteine + H(+) = (R)-4'-phosphopantetheine + CO2; (R)-4'-phosphopantothenate + L-cysteine + CTP = N-[(R)-4-phosphopantothenoyl]-L-cysteine + CMP + diphosphate + H(+)
- CoaD, Phosphopantetheine adenylyltransferase (COG0669; EC 2.7.7.3): CURI_RS08310 (WP_014967805.1, 161 aa)
  (R)-4'-phosphopantetheine + ATP + H(+) = 3'-dephospho-CoA + diphosphate
- CoaE, Dephospho-CoA kinase (COG0237; EC 2.7.1.24): CURI_RS05000 (WP_014967142.1, 204 aa)
  3'-dephospho-CoA + ATP = ADP + CoA + H(+)
Not found in this genome: PanE (COG1893), GadA (COG0076), aPPS (COG1701), CoaA (COG1072), PanK (COG5146), PoK (COG1829), CAB4 (COG1019)

Pathway or system: Pantothenate/CoA biosynthesis.
